L-proline biosynthesis in Macellibacteroides fermentans

Class: Amino-acid biosynthesis. Proteins placed by automatic annotation (unreviewed entries).

Sub-pathway: L-glutamate 5-semialdehyde from L-glutamate
Step 1 of 2: glutamate 5-kinase (EC 2.7.2.11). Genes: proB (SAMN05660349_02514, A0A1T5DLJ1), proB (F5613_003222, A0A8E2D968)
  L-glutamate + ATP = L-glutamyl 5-phosphate + ADP [RHEA:14877]
Step 2 of 2: glutamate-5-semialdehyde dehydrogenase (EC 1.2.1.41). Genes: proA (SAMN05660349_02513, A0A1T5DKY7), proA (F5613_003221, A0A8E2D6K4)
  L-glutamate 5-semialdehyde + phosphate + NADP(+) = L-glutamyl 5-phosphate + NADPH + H(+) [RHEA:19541]

Sub-pathway: L-proline from L-glutamate 5-semialdehyde
Step 1 of 1: pyrroline-5-carboxylate reductase (EC 1.5.1.2). Genes: proC (F5613_001235, A0A8E1ZVC7)
  L-proline + NAD(+) = (S)-1-pyrroline-5-carboxylate + NADH + 2 H(+) [RHEA:14105]
  L-proline + NADP(+) = (S)-1-pyrroline-5-carboxylate + NADPH + 2 H(+) [RHEA:14109]
Step 1 of 1: pyrroline-5-carboxylate reductase (EC 1.5.1.2). Genes: proC (SAMN05660349_02142, A0A1T5CXD4)
  L-proline + NADP(+) = (S)-1-pyrroline-5-carboxylate + NADPH + 2 H(+) [RHEA:14109]
  L-proline + NAD(+) = (S)-1-pyrroline-5-carboxylate + NADH + 2 H(+) [RHEA:14105]

Not placed at a step:
Other members. Genes: SAMN05660349_02781 (A0A1T5E4E9), F5613_002295 (A0A8E2D5U8)
